Alanine, aspartate and glutamate metabolism - Streptomyces griseoaurantiacus
KEGG pathway sgrs00250
Organism: Streptomyces griseoaurantiacus (Prokaryotes > Bacteria > Actinomycetota > Streptomyces)
Derived from the reference map by orthology, which does not show that the pathway is active here.
Only part of this genome's gene assignments is listed here.
Class: Metabolism > Amino acid metabolism

## Reactions
* 4-Aminobutanoate <=> Succinate semialdehyde. 4-Aminobutanoate + 2-Oxoglutarate <=> Succinate semialdehyde + L-Glutamate (R01648, EC 2.6.1.19). Catalysed by 4-aminobutyrate aminotransferase / (S)-3-amino-2-methylpropionate transaminase / 5-aminovalerate transaminase: gabT (V9K83_08365).
* L-Glutamate <=> Ammonia + 2-Oxoglutarate. L-Glutamate + NADP+ + H2O <=> 2-Oxoglutarate + Ammonia + NADPH + H+ (R00248, EC 1.4.1.13, 1.4.1.4). Catalysed by glutamate dehydrogenase (NADP+): gdhA (V9K83_13195); glutamate synthase (NADPH) large chain: gltB (V9K83_24810).
* L-Glutamine + 2-Oxoglutarate => L-Glutamate. 2 L-Glutamate + NADP+ <=> L-Glutamine + 2-Oxoglutarate + NADPH + H+ (R00114, EC 1.4.1.13). Catalysed by glutamate synthase (NADPH) large chain: gltB.
* L-Glutamate => L-Glutamine. ATP + L-Glutamate + Ammonia <=> ADP + Orthophosphate + L-Glutamine (R00253, EC 6.3.1.2). Catalysed by glutamine synthetase: glnA (V9K83_23945).
* L-Glutamine => Ammonia + L-Glutamate. L-Glutamine + H2O <=> L-Glutamate + Ammonia (R00256, EC 3.5.1.2, 6.3.5.5). Catalysed by carbamoyl-phosphate synthase large subunit: carB (V9K83_27250); carbamoyl-phosphate synthase small subunit: carA (V9K83_27245); phosphoribosylformylglycinamidine synthase subunit PurQ / glutaminase: purQ (V9K83_17255).
* L-Glutamine => Carbamoyl phosphate. 2 ATP + L-Glutamine + HCO3- + H2O <=> 2 ADP + Orthophosphate + L-Glutamate + Carbamoyl phosphate (R00575, EC 6.3.5.5). Catalysed by carbamoyl-phosphate synthase large subunit: carB; carbamoyl-phosphate synthase small subunit: carA.
* L-Glutamine => D-Glucosamine 6-phosphate. L-Glutamine + D-Fructose 6-phosphate <=> L-Glutamate + D-Glucosamine 6-phosphate (R00768, EC 2.6.1.16). Catalysed by glutamine---fructose-6-phosphate transaminase (isomerizing): glmS (V9K83_12985), glmS (V9K83_21385).
* L-Glutamine => 5-Phosphoribosylamine. 5-Phosphoribosylamine + Diphosphate + L-Glutamate <=> L-Glutamine + 5-Phospho-alpha-D-ribose 1-diphosphate + H2O (R01072, EC 2.4.2.14). Catalysed by amidophosphoribosyltransferase: purF (V9K83_17270).
* (S)-1-Pyrroline-5-carboxylate <=> L-Glutamate. (S)-1-Pyrroline-5-carboxylate + NAD+ + 2 H2O <=> L-Glutamate + NADH + H+ (R00707, EC 1.2.1.88). Catalysed by 1-pyrroline-5-carboxylate dehydrogenase: pruA (V9K83_08970).
* (S)-1-Pyrroline-5-carboxylate <=> L-Glutamate. (S)-1-Pyrroline-5-carboxylate + NADP+ + 2 H2O <=> L-Glutamate + NADPH + H+ (R00708, EC 1.2.1.88). Catalysed by 1-pyrroline-5-carboxylate dehydrogenase: pruA.
* L-Alanine <=> Pyruvate. L-Alanine + 2-Oxoglutarate <=> Pyruvate + L-Glutamate (R00258, EC 2.6.1.2). Catalysed by alanine-synthesizing transaminase: V9K83_06130.
* Pyruvate => L-Alanine. L-Alanine + NAD+ + H2O <=> Pyruvate + Ammonia + NADH + H+ (R00396, EC 1.4.1.1). Catalysed by alanine dehydrogenase: ald (V9K83_25840).
* L-Aspartate <=> L-Asparagine. ATP + L-Aspartate + L-Glutamine + H2O <=> AMP + Diphosphate + L-Asparagine + L-Glutamate (R00578, EC 6.3.5.4). Catalysed by asparagine synthase (glutamine-hydrolysing): asnB (V9K83_07295), asnB (V9K83_30580).
* N6-(1,2-Dicarboxyethyl)-AMP => Fumarate. N6-(1,2-Dicarboxyethyl)-AMP <=> Fumarate + AMP (R01083, EC 4.3.2.2). Catalysed by adenylosuccinate lyase: purB (V9K83_28120).
* L-Aspartate => N-Carbamoyl-L-aspartate. Carbamoyl phosphate + L-Aspartate <=> Orthophosphate + N-Carbamoyl-L-aspartate (R01397, EC 2.1.3.2). Catalysed by aspartate carbamoyltransferase catalytic subunit: V9K83_27230.
* L-Aspartate => N-(L-Arginino)succinate. ATP + L-Citrulline + L-Aspartate <=> AMP + Diphosphate + N-(L-Arginino)succinate (R01954, EC 6.3.4.5). Catalysed by argininosuccinate synthase: argG (V9K83_14415).
* N-(L-Arginino)succinate => Fumarate. N-(L-Arginino)succinate <=> Fumarate + L-Arginine (R01086, EC 4.3.2.1). Catalysed by argininosuccinate lyase: argH (V9K83_26790).
